Cell wall organisation > hemicellulose > heteromannan > modification and degradation > endo-beta-1,4-mannanase
Marchantia polymorpha, MapMan bin assignment (PLAZA 5.0)

Identifier: 21.2.3.2.2
Parent bin: Cell wall organisation > hemicellulose > heteromannan > modification and degradation

Genes assigned to this bin (3):
- Mapoly0013s0159
- Mapoly0110s0019
- Mapoly0110s0017
